CTP biosynthesis via de novo pathway in Paenirhodobacter huangdaonensis

Class: Pyrimidine metabolism. Proteins placed by automatic annotation (unreviewed entries).

Sub-pathway: UDP from UMP (UMPK route)
Step 1 of 1: UMP kinase (EC 2.7.4.22). Genes: pyrH (EOW66_17070, A0A443LJB3)
  UMP + ATP = UDP + ADP [RHEA:24400]

Sub-pathway: CTP from UDP
Step 2 of 2: CTP synthase (glutamine hydrolyzing) (EC 6.3.4.2). Genes: pyrG (EOW66_19015, A0A3S3PBK1)
  UTP + L-glutamine + ATP + H2O = CTP + L-glutamate + ADP + phosphate + 2 H(+) [RHEA:26426]
  UTP + NH4(+) + ATP = CTP + ADP + phosphate + 2 H(+) [RHEA:16597]
  L-glutamine + H2O = L-glutamate + NH4(+) [RHEA:15889]
